Organism: Beta vulgaris subsp. vulgaris
Source: MapMan bin assignment (MapMan store resource 534)

Genes assigned to this bin (1):
- bv8_192560_chpa

MapMan bin: Cell division > DNA replication > preinitiation > MCM replicative DNA helicase complex > component MCM5
Identifier: 13.1.1.2.4
Parent bin: Cell division > DNA replication > preinitiation > MCM replicative DNA helicase complex
